Glycine biosynthesis in Tepidiforma thermophila

Class: Amino-acid biosynthesis. Proteins placed by automatic annotation (unreviewed entries).

Sub-pathway: glycine from L-serine
Step 1 of 1: glycine hydroxymethyltransferase (EC 2.1.2.1). Genes: glyA (A9A59_0937, A0A2A9HCP4)
  (6R)-5,10-methylene-5,6,7,8-tetrahydrofolate + glycine + H2O = (6S)-5,6,7,8-tetrahydrofolate + L-serine [RHEA:15481]
